Organism: Paracoccus alcaliphilus. Proteins placed by automatic annotation (unreviewed entries).

Sub-pathway: acetyl-CoA from acetate
Step 1 of 2: acetate kinase (EC 2.7.2.1). Genes: ackA (SAMN04489859_100517, A0A1H8FUF1)
  acetate + ATP = acetyl phosphate + ADP [RHEA:11352]

Pathway: acetyl-CoA biosynthesis (metabolic intermediate biosynthesis) in Paracoccus alcaliphilus.
